A KEGG organism pathway
Organism: Thioclava electrotropha (Prokaryotes > Bacteria > Alphaproteobacteria > Thioclava)
Derived from the reference map by orthology, which does not show that the pathway is active here.

## Reaction sequence 1
(1) GTP => Formamidopyrimidine nucleoside triphosphate. GTP + H2O <=> Formamidopyrimidine nucleoside triphosphate (R00428, EC 3.5.4.16). Catalysed by GTP cyclohydrolase IB: AKL02_006890.
(2) Formamidopyrimidine nucleoside triphosphate => 2,5-Diaminopyrimidine nucleoside triphosphate. Formamidopyrimidine nucleoside triphosphate + H2O <=> 2,5-Diaminopyrimidine nucleoside triphosphate + Formate (R05046, EC 3.5.4.16). Catalysed by GTP cyclohydrolase IB: AKL02_006890.
(3) 2,5-Diaminopyrimidine nucleoside triphosphate <=> 2,5-Diamino-6-(5'-triphosphoryl-3',4'-trihydroxy-2'-oxopentyl)-amino-4-oxopyrimidine (R05048, EC 3.5.4.16). Catalysed by GTP cyclohydrolase IB: AKL02_006890.
(4) 2,5-Diamino-6-(5'-triphosphoryl-3',4'-trihydroxy-2'-oxopentyl)-amino-4-oxopyrimidine => 7,8-Dihydroneopterin 3'-triphosphate. 7,8-Dihydroneopterin 3'-triphosphate + H2O <=> 2,5-Diamino-6-(5'-triphosphoryl-3',4'-trihydroxy-2'-oxopentyl)-amino-4-oxopyrimidine (R04639, EC 3.5.4.16). Catalysed by GTP cyclohydrolase IB: AKL02_006890.
(5) 7,8-Dihydroneopterin 3'-triphosphate => 6-Carboxy-5,6,7,8-tetrahydropterin. 7,8-Dihydroneopterin 3'-triphosphate + H2O <=> 6-Carboxy-5,6,7,8-tetrahydropterin + Acetaldehyde + Triphosphate (R09959, EC 4.1.2.50). Catalysed by 6-pyruvoyltetrahydropterin/6-carboxytetrahydropterin synthase: queD (AKL02_008685).
(6) 6-Carboxy-5,6,7,8-tetrahydropterin => 7-Carboxy-7-carbaguanine. 6-Carboxy-5,6,7,8-tetrahydropterin <=> 7-Carboxy-7-carbaguanine + Ammonia (R10002, EC 4.3.99.3). Catalysed by 7-carboxy-7-deazaguanine synthase: queE (AKL02_008680).
(7) 7-Carboxy-7-carbaguanine => 7-Cyano-7-carbaguanine. 2 ATP + Ammonia + 7-Carboxy-7-carbaguanine <=> 2 AMP + 2 Diphosphate + 7-Cyano-7-carbaguanine (R09978, EC 6.3.4.20). Catalysed by 7-cyano-7-deazaguanine synthase: queC (AKL02_008690).
(8) 7-Cyano-7-carbaguanine => 7-Aminomethyl-7-carbaguanine. 7-Aminomethyl-7-carbaguanine + 2 NADP+ <=> 7-Cyano-7-carbaguanine + 2 NADPH + 2 H+ (R07605, EC 1.7.1.13). Catalysed by 7-cyano-7-deazaguanine reductase: queF (AKL02_011285).

## Reaction sequence 2 (genes listed for only part of it)
(1) GTP => Formamidopyrimidine nucleoside triphosphate. Reaction R00428 (AKL02_006890), as in step 1 of reaction sequence 1.
(2) Formamidopyrimidine nucleoside triphosphate => 2,5-Diaminopyrimidine nucleoside triphosphate. Reaction R05046 (AKL02_006890), as in step 2 of reaction sequence 1.
(3) 2,5-Diaminopyrimidine nucleoside triphosphate => 2,5-Diamino-6-(5'-triphosphoryl-3',4'-trihydroxy-2'-oxopentyl)-amino-4-oxopyrimidine. Reaction R05048 (AKL02_006890), as in step 3 of reaction sequence 1.
(4) 2,5-Diamino-6-(5'-triphosphoryl-3',4'-trihydroxy-2'-oxopentyl)-amino-4-oxopyrimidine => 7,8-Dihydroneopterin 3'-triphosphate. Reaction R04639 (AKL02_006890), as in step 4 of reaction sequence 1.
(5) 7,8-Dihydroneopterin 3'-triphosphate => Dihydroneopterin phosphate. Reaction R04638. No gene is listed for this step.
(6) Dihydroneopterin phosphate => 7,8-Dihydroneopterin. Reaction R04621. No gene is listed for this step.
(7) 7,8-Dihydroneopterin => 6-(Hydroxymethyl)-7,8-dihydropterin. 7,8-Dihydroneopterin <=> Glycolaldehyde + 6-(Hydroxymethyl)-7,8-dihydropterin (R03504, EC 4.1.2.25). Catalysed by 7,8-dihydroneopterin aldolase/epimerase/oxygenase: AKL02_014565.
(8) 6-(Hydroxymethyl)-7,8-dihydropterin => 6-Hydroxymethyl-7,8-dihydropterin diphosphate. ATP + 6-(Hydroxymethyl)-7,8-dihydropterin <=> AMP + 6-Hydroxymethyl-7,8-dihydropterin diphosphate (R03503, EC 2.7.6.3). Catalysed by 2-amino-4-hydroxy-6-hydroxymethyldihydropteridine diphosphokinase: folK (AKL02_001205).
(9) From the product of step 7: 6-(Hydroxymethyl)-7,8-dihydropterin => Dihydropteroate. 6-(Hydroxymethyl)-7,8-dihydropterin + 4-Aminobenzoate <=> Dihydropteroate + H2O (R03066, EC 2.5.1.15). Catalysed by dihydropteroate synthase: folP (AKL02_014560).
(10) From the product of step 8: 6-Hydroxymethyl-7,8-dihydropterin diphosphate => Dihydropteroate. 6-Hydroxymethyl-7,8-dihydropterin diphosphate + 4-Aminobenzoate <=> Diphosphate + Dihydropteroate (R03067, EC 2.5.1.15). Catalysed by dihydropteroate synthase: folP.
(11) Dihydropteroate => Dihydrofolate. ATP + Dihydropteroate + L-Glutamate <=> ADP + Orthophosphate + Dihydrofolate (R02237, EC 6.3.2.12, 6.3.2.17). Catalysed by dihydrofolate synthase / folylpolyglutamate synthase: AKL02_000635.
(12) Dihydrofolate <=> Tetrahydrofolate. Reaction R00936 or R00939. No gene is listed for this step.

## Reaction sequence 3 (genes listed for only part of it)
(1) GTP => (8S)-3',8-Cyclo-7,8-dihydroguanosine 5'-triphosphate. Reaction R09394. No gene is listed for this step.
(2) (8S)-3',8-Cyclo-7,8-dihydroguanosine 5'-triphosphate => Precursor Z. (8S)-3',8-Cyclo-7,8-dihydroguanosine 5'-triphosphate + H2O <=> Precursor Z + Diphosphate (R11372, EC 4.6.1.17). Catalysed by cyclic pyranopterin monophosphate synthase: moaC (AKL02_013685).
(3) Precursor Z => Molybdopterin. Precursor Z + 2 Thiocarboxy-[sulfur-carrier protein] <=> Molybdopterin + 2 Sulfur-carrier protein (R09395, EC 2.8.1.12). Catalysed by molybdopterin synthase catalytic subunit: AKL02_017325.
(4) Molybdopterin => Adenylated molybdopterin. ATP + Molybdopterin <=> Diphosphate + Adenylated molybdopterin (R09726, EC 2.7.7.75). Catalysed by molybdopterin adenylyltransferase: mog (AKL02_000500).
(5) Adenylated molybdopterin => Molybdoenzyme molybdenum cofactor. Adenylated molybdopterin + Molybdate <=> Molybdoenzyme molybdenum cofactor + AMP + H2O (R09735, EC 2.10.1.1). Catalysed by molybdopterin molybdotransferase: AKL02_013690.

## Further reactions
  GTP => 2,5-Diamino-6-(5-phospho-D-ribosylamino)pyrimidin-4(3H)-one. GTP + 4 H2O <=> Formate + 2,5-Diamino-6-(5-phospho-D-ribosylamino)pyrimidin-4(3H)-one + 2 Orthophosphate (R00425, EC 3.5.4.25). Catalysed by GTP cyclohydrolase II: ribA (AKL02_019070); 3,4-dihydroxy 2-butanone 4-phosphate synthase / GTP cyclohydrolase II: ribB (AKL02_015245).
  7,8-Dihydroneopterin 3'-triphosphate => 6-Pyruvoyltetrahydropterin. 7,8-Dihydroneopterin 3'-triphosphate <=> 6-Pyruvoyltetrahydropterin + Triphosphate (R04286, EC 4.2.3.12). Catalysed by 6-pyruvoyltetrahydropterin/6-carboxytetrahydropterin synthase: queD.
  7,8-Dihydroneopterin => 7,8-Dihydroxanthopterin. 7,8-Dihydroneopterin + Oxygen <=> 7,8-Dihydroxanthopterin + Formate + Glycolaldehyde (R11037, EC 1.13.11.81). Catalysed by 7,8-dihydroneopterin aldolase/epimerase/oxygenase: AKL02_014565.
  7,8-Dihydroneopterin <=> 7,8-Dihydromonapterin (R11073, EC 5.1.99.8). Catalysed by 7,8-dihydroneopterin aldolase/epimerase/oxygenase: AKL02_014565.
  Tetrahydrofolate <=> THF-L-glutamate. ATP + Tetrahydrofolate + L-Glutamate <=> ADP + Orthophosphate + THF-L-glutamate (R00942, EC 6.3.2.17). Catalysed by dihydrofolate synthase / folylpolyglutamate synthase: AKL02_000635.
  4a-Hydroxytetrahydrobiopterin => Dihydrobiopterin. 4a-Hydroxytetrahydrobiopterin <=> Dihydrobiopterin + H2O (R04734, EC 4.2.1.96). Catalysed by 4a-hydroxytetrahydrobiopterin dehydratase: AKL02_001130.
  Molybdoenzyme molybdenum cofactor => Guanylyl molybdenum cofactor. Molybdoenzyme molybdenum cofactor + GTP <=> Guanylyl molybdenum cofactor + Diphosphate (R11581, EC 2.7.7.77). Catalysed by molybdenum cofactor guanylyltransferase: mobA (AKL02_017060).
  Molybdoenzyme molybdenum cofactor => Cytidylyl molybdenum cofactor. Molybdoenzyme molybdenum cofactor + CTP <=> Cytidylyl molybdenum cofactor + Diphosphate (R11582, EC 2.7.7.76). Catalysed by molybdenum cofactor cytidylyltransferase: AKL02_004365, AKL02_004975.
  Chorismate => 4-Amino-4-deoxychorismate. Chorismate + L-Glutamine <=> 4-Amino-4-deoxychorismate + L-Glutamate (R01716, EC 2.6.1.85). Catalysed by para-aminobenzoate synthetase component I: AKL02_019050.
  4-Amino-4-deoxychorismate => 4-Aminobenzoate. 4-Amino-4-deoxychorismate <=> 4-Aminobenzoate + Pyruvate (R05553, EC 4.1.3.38). Catalysed by 4-amino-4-deoxychorismate lyase: AKL02_019055.
  THF-polyglutamate <=> THF-polyglutamate. ATP + THF-polyglutamate(n) + L-Glutamate <=> ADP + Orthophosphate + THF-polyglutamate(n+1) (R04241, EC 6.3.2.17). Catalysed by dihydrofolate synthase / folylpolyglutamate synthase: AKL02_000635.

The pathway described above: Folate biosynthesis - Thioclava electrotropha
KEGG pathway tec00790
Class: Metabolism > Metabolism of cofactors and vitamins

## Modules complete in this genome
  PreQ1 biosynthesis, GTP => 7-Aminomethyl-7-deazaguanine (M00988)
